A KEGG organism pathway
Organism: Pseudomonas tolaasii (Prokaryotes > Bacteria > other Gammaproteobacteria > Pseudomonas)
Projected from a reference pathway through KEGG orthologs, so not all of it need apply to this organism.
Only part of this genome's gene assignments is listed here.

[Reaction sequence 1 (genes listed for only part of it)]
1) Pyruvate => (R)-2-Methylmalate. Reaction R07399.
2) (R)-2-Methylmalate <=> 2-Methylmaleate. (R)-2-Methylmalate <=> 2-Methylmaleate + H2O (R03896, EC 4.2.1.35). Catalysed by 3-isopropylmalate/(R)-2-methylmalate dehydratase large subunit: leuC (I7845_09365), leuC (I7845_19250); 3-isopropylmalate/(R)-2-methylmalate dehydratase small subunit: leuD (I7845_09370), leuD (I7845_19245).
3) 2-Methylmaleate <=> D-erythro-3-Methylmalate. 2-Methylmaleate + H2O <=> D-erythro-3-Methylmalate (R03898, EC 4.2.1.35). Catalysed by 3-isopropylmalate/(R)-2-methylmalate dehydratase large subunit: leuC; 3-isopropylmalate/(R)-2-methylmalate dehydratase small subunit: leuD.
4) D-erythro-3-Methylmalate <=> 2-Oxobutanoate. 2-Oxobutanoate + CO2 + NADH + H+ <=> D-erythro-3-Methylmalate + NAD+ (R00994, EC 1.1.1.85). Catalysed by 3-isopropylmalate dehydrogenase: leuB (I7845_19235).

[Further reactions]
  Pyruvate => (S)-2-Acetolactate. (S)-2-Acetolactate + CO2 <=> 2 Pyruvate (R00226, EC 2.2.1.6). Catalysed by acetolactate synthase I/II/III large subunit: I7845_07415, I7845_24615; acetolactate synthase I/III small subunit: ilvN (I7845_24610).
  Itaconate <=> Itaconyl-CoA. ATP + Itaconate + CoA <=> ADP + Orthophosphate + Itaconyl-CoA (R02404, EC 6.2.1.5). Catalysed by succinyl-CoA synthetase alpha subunit: sucD (I7845_08895); succinyl-CoA synthetase beta subunit: sucC (I7845_08890).
  Itaconyl-CoA <=> Itaconate. Succinyl-CoA + Itaconate <=> Succinate + Itaconyl-CoA (R02407, EC 2.8.3.-). Catalysed by itaconate CoA-transferase: I7845_12955.
  (3S)-Citramalyl-CoA <=> Pyruvate. (3S)-Citramalyl-CoA <=> Acetyl-CoA + Pyruvate (R00237, EC 4.1.3.25). Catalysed by (S)-citramalyl-CoA lyase: I7845_12960.
  (S)-2-Methylmalate <=> (3S)-Citramalyl-CoA. Succinyl-CoA + (S)-2-Methylmalate <=> Succinate + (3S)-Citramalyl-CoA (R03154, EC 2.8.3.22). Catalysed by itaconate CoA-transferase: I7845_12955.

This pathway is C5-Branched dibasic acid metabolism - Pseudomonas tolaasii.
KEGG pathway ptol00660
Class: Metabolism > Carbohydrate metabolism
